Regulon: Peaxi162Scf00454g00519 targets
Species: Petunia axillaris
Database: PlantRegMap
Method: promoter scan with the factor's binding motif, no further support

Genes with the motif in their promoter (1226):
Peaxi162Scf00000g02515, Peaxi162Scf00000g03914, Peaxi162Scf00000g05836, Peaxi162Scf00000g61010, Peaxi162Scf00000t00181, Peaxi162Scf00001g00148, Peaxi162Scf00002g00514, Peaxi162Scf00002g01213, Peaxi162Scf00002g01715, Peaxi162Scf00002g01917, Peaxi162Scf00002g01923, Peaxi162Scf00002g05433, Peaxi162Scf00003g00052, Peaxi162Scf00003g00251, Peaxi162Scf00003g00312, Peaxi162Scf00003g00403, Peaxi162Scf00003g00459, Peaxi162Scf00003g01433, Peaxi162Scf00003g02840, Peaxi162Scf00003g03748, Peaxi162Scf00003g04316, Peaxi162Scf00003g04521, Peaxi162Scf00003g04814, Peaxi162Scf00003g04926, Peaxi162Scf00003t00284,
Peaxi162Scf00004g00119, Peaxi162Scf00004g01813, Peaxi162Scf00004g04116, Peaxi162Scf00004g04124, Peaxi162Scf00004g04217, Peaxi162Scf00005g05111, Peaxi162Scf00006g00088, Peaxi162Scf00007g00829, Peaxi162Scf00007g02128, Peaxi162Scf00007t00171, Peaxi162Scf00008g00025, Peaxi162Scf00008g00288, Peaxi162Scf00008g00815, Peaxi162Scf00008g01716, Peaxi162Scf00008g03516, Peaxi162Scf00008t00082, Peaxi162Scf00009g00027, Peaxi162Scf00009g00285, Peaxi162Scf00009t00321, Peaxi162Scf00011g00173, Peaxi162Scf00011g00355, Peaxi162Scf00011g00511, Peaxi162Scf00011g00627, Peaxi162Scf00011g00933, Peaxi162Scf00011g00940,
Peaxi162Scf00011g01528, Peaxi162Scf00011g01538, Peaxi162Scf00011g01724, Peaxi162Scf00012g00179, Peaxi162Scf00012g00388, Peaxi162Scf00013g00031, Peaxi162Scf00013g00124, Peaxi162Scf00013g00129, Peaxi162Scf00013g00335, Peaxi162Scf00013g00341, Peaxi162Scf00013g00834, Peaxi162Scf00013g01023, Peaxi162Scf00015g00042, Peaxi162Scf00015g00058, Peaxi162Scf00015g00449, Peaxi162Scf00015g00530, Peaxi162Scf00015g00623, Peaxi162Scf00015g00720, Peaxi162Scf00015g03113, Peaxi162Scf00016g00238, Peaxi162Scf00016g01220, Peaxi162Scf00016g01821, Peaxi162Scf00016g01953, Peaxi162Scf00016g02244, Peaxi162Scf00016g02737,
Peaxi162Scf00016g02743, Peaxi162Scf00016g02931, Peaxi162Scf00016g03121, Peaxi162Scf00016g03458, Peaxi162Scf00016g10134, Peaxi162Scf00016t00297, Peaxi162Scf00016t00298, Peaxi162Scf00017g00215, Peaxi162Scf00017g00243, Peaxi162Scf00017g00254, Peaxi162Scf00017g01725, Peaxi162Scf00017g02019, Peaxi162Scf00017g02715, Peaxi162Scf00017g03259, Peaxi162Scf00019g00013, Peaxi162Scf00019g00231, Peaxi162Scf00019g00321, Peaxi162Scf00020g00092, Peaxi162Scf00020g00236, Peaxi162Scf00020g00511, Peaxi162Scf00020g00722, Peaxi162Scf00020g01220, Peaxi162Scf00020g01226, Peaxi162Scf00020g01410, Peaxi162Scf00020g01711,
Peaxi162Scf00020g02133, Peaxi162Scf00021g00205, Peaxi162Scf00021g01517, Peaxi162Scf00021t00121, Peaxi162Scf00023g00085, Peaxi162Scf00023g00721, Peaxi162Scf00024g00053, Peaxi162Scf00024g00132, Peaxi162Scf00025g02219, Peaxi162Scf00026g00314, Peaxi162Scf00026g02226, Peaxi162Scf00027g00057, Peaxi162Scf00029g01513, Peaxi162Scf00030g02219, Peaxi162Scf00030g02315, Peaxi162Scf00030g02415, Peaxi162Scf00030t00081, Peaxi162Scf00032g00233, Peaxi162Scf00032g00821, Peaxi162Scf00033g00082, Peaxi162Scf00033g01411, Peaxi162Scf00033g02822, Peaxi162Scf00033t00151, Peaxi162Scf00034g00049, Peaxi162Scf00034g00312,
Peaxi162Scf00034g02718, Peaxi162Scf00035g00243, Peaxi162Scf00035g02910, Peaxi162Scf00035g03129, Peaxi162Scf00036g00084, Peaxi162Scf00036g00918, Peaxi162Scf00037g00325, Peaxi162Scf00037g00635, Peaxi162Scf00037g01216, Peaxi162Scf00037g01523, Peaxi162Scf00037g01622, Peaxi162Scf00037g01715, Peaxi162Scf00037g01816, Peaxi162Scf00038g00062, Peaxi162Scf00038g00116, Peaxi162Scf00038g00211, Peaxi162Scf00038g01033, Peaxi162Scf00038g01443, Peaxi162Scf00038g01448, Peaxi162Scf00038g02650, Peaxi162Scf00039g01122, Peaxi162Scf00039t00041, Peaxi162Scf00040g00023, Peaxi162Scf00040g00024, Peaxi162Scf00040g00620,
Peaxi162Scf00040g03133, Peaxi162Scf00040g03134, Peaxi162Scf00040g10021, Peaxi162Scf00041g00432, Peaxi162Scf00042g02619, Peaxi162Scf00043g00252, Peaxi162Scf00043g02510, Peaxi162Scf00044g01826, Peaxi162Scf00045g00101, Peaxi162Scf00045g00175, Peaxi162Scf00045g00325, Peaxi162Scf00045g00328, Peaxi162Scf00045g00732, Peaxi162Scf00045g01332, Peaxi162Scf00045g01936, Peaxi162Scf00045g02025, Peaxi162Scf00045g02324, Peaxi162Scf00046g00168, Peaxi162Scf00046g00623, Peaxi162Scf00047g00110, Peaxi162Scf00047g00852, Peaxi162Scf00047g01029, Peaxi162Scf00047g01031, Peaxi162Scf00047g01540, Peaxi162Scf00047g01927,
Peaxi162Scf00047g02018, Peaxi162Scf00047g02443, Peaxi162Scf00048g00095, Peaxi162Scf00048g00193, Peaxi162Scf00049g00029, Peaxi162Scf00050g00141, Peaxi162Scf00050g01612, Peaxi162Scf00051g00001, Peaxi162Scf00051g00193, Peaxi162Scf00051g00316, Peaxi162Scf00051g01114, Peaxi162Scf00051g01516, Peaxi162Scf00052g00014, Peaxi162Scf00052g01815, Peaxi162Scf00054g00172, Peaxi162Scf00054g02212, Peaxi162Scf00055g00012, Peaxi162Scf00055g00143, Peaxi162Scf00055g00149, Peaxi162Scf00056g00311, Peaxi162Scf00057g00154, Peaxi162Scf00057g10136, Peaxi162Scf00057t00041, Peaxi162Scf00058g01716, Peaxi162Scf00058t00201,
Peaxi162Scf00059g01717, Peaxi162Scf00061g00208, Peaxi162Scf00062g00086, Peaxi162Scf00062g00089, Peaxi162Scf00062g00102, Peaxi162Scf00062g00225, Peaxi162Scf00064g00006, Peaxi162Scf00064g00112, Peaxi162Scf00064g01526, Peaxi162Scf00064g01818, Peaxi162Scf00065g01121, Peaxi162Scf00065g01127, Peaxi162Scf00065g01216, Peaxi162Scf00065g10111, Peaxi162Scf00066g00134, Peaxi162Scf00066g00164, Peaxi162Scf00066g00422, Peaxi162Scf00066g00424, Peaxi162Scf00066g01220, Peaxi162Scf00066g01630, Peaxi162Scf00067g00027, Peaxi162Scf00067g00235, Peaxi162Scf00067g00415, Peaxi162Scf00067g01811, Peaxi162Scf00069g00078,
Peaxi162Scf00069g00081, Peaxi162Scf00069g00510, Peaxi162Scf00069g01630, Peaxi162Scf00069g01736, Peaxi162Scf00069g02131, Peaxi162Scf00070g00028, Peaxi162Scf00070g00042, Peaxi162Scf00071g00095, Peaxi162Scf00071g00429, Peaxi162Scf00071g00830, Peaxi162Scf00073g00011, Peaxi162Scf00073g01310, Peaxi162Scf00073g01724, Peaxi162Scf00073g02224, Peaxi162Scf00074g00016, Peaxi162Scf00074g00358, Peaxi162Scf00074g00364, Peaxi162Scf00074g00927, Peaxi162Scf00074g01026, Peaxi162Scf00074g01922, Peaxi162Scf00074t00131, Peaxi162Scf00075g00020, Peaxi162Scf00075g00125, Peaxi162Scf00075g00208, Peaxi162Scf00075g00617,
Peaxi162Scf00075g01326, Peaxi162Scf00075g01544, Peaxi162Scf00076g00031, Peaxi162Scf00076g00325, Peaxi162Scf00077t00162, Peaxi162Scf00078g00002, Peaxi162Scf00078g00083, Peaxi162Scf00078g00146, Peaxi162Scf00078g00352, Peaxi162Scf00078g00626, Peaxi162Scf00078g01331, Peaxi162Scf00079g00194, Peaxi162Scf00080g01217, Peaxi162Scf00080g01515, Peaxi162Scf00081g00189, Peaxi162Scf00081g01225, Peaxi162Scf00082g00016, Peaxi162Scf00083g00012, Peaxi162Scf00084g01014, Peaxi162Scf00084g01116, Peaxi162Scf00084g01118, Peaxi162Scf00086g00255, Peaxi162Scf00086g00616, Peaxi162Scf00086g01414, Peaxi162Scf00087g00129,
Peaxi162Scf00087g00199, Peaxi162Scf00088g00035, Peaxi162Scf00088g00063, Peaxi162Scf00088g00614, Peaxi162Scf00088g00616, Peaxi162Scf00088g01625, Peaxi162Scf00089g00010, Peaxi162Scf00089g00125, Peaxi162Scf00089g00152, Peaxi162Scf00089g00238, Peaxi162Scf00089g01126, Peaxi162Scf00089g01428, Peaxi162Scf00089g01850, Peaxi162Scf00089g01857, Peaxi162Scf00091g00169, Peaxi162Scf00091g00515, Peaxi162Scf00091g00618, Peaxi162Scf00092g00003, Peaxi162Scf00092g00114, Peaxi162Scf00092t00011, Peaxi162Scf00094g01122, Peaxi162Scf00095g00034, Peaxi162Scf00095g00412, Peaxi162Scf00096g00154, Peaxi162Scf00096g00313,
Peaxi162Scf00096g01617, Peaxi162Scf00097g00159, Peaxi162Scf00097g00610, Peaxi162Scf00097g01810, Peaxi162Scf00097g02011, Peaxi162Scf00098g00113, Peaxi162Scf00100g00024, Peaxi162Scf00100g00063, Peaxi162Scf00100g00320, Peaxi162Scf00100g00714, Peaxi162Scf00101g01522, Peaxi162Scf00102g00626, Peaxi162Scf00102g00813, Peaxi162Scf00102g00843, Peaxi162Scf00102g01055, Peaxi162Scf00102g01436, Peaxi162Scf00102g01512, Peaxi162Scf00102g01741, Peaxi162Scf00102g01843, Peaxi162Scf00103g01213, Peaxi162Scf00106g00192, Peaxi162Scf00106g01119, Peaxi162Scf00106g01716, Peaxi162Scf00108g00034, Peaxi162Scf00108g00117,
Peaxi162Scf00109g00118, Peaxi162Scf00109g01525, Peaxi162Scf00110g00104, Peaxi162Scf00110g00122, Peaxi162Scf00111g00126, Peaxi162Scf00111g00225, Peaxi162Scf00111g01144, Peaxi162Scf00112g00048, Peaxi162Scf00112g00104, Peaxi162Scf00112g01216, Peaxi162Scf00114g00029, Peaxi162Scf00116g00043, Peaxi162Scf00116g00312, Peaxi162Scf00116g01621, Peaxi162Scf00117g00116, Peaxi162Scf00118t00111, Peaxi162Scf00119g00056, Peaxi162Scf00119g01015, Peaxi162Scf00120g00412, Peaxi162Scf00121g00244, Peaxi162Scf00122g00049, Peaxi162Scf00122g00087, Peaxi162Scf00122g00144, Peaxi162Scf00122g00181, Peaxi162Scf00123g00068,
Peaxi162Scf00123g00122, Peaxi162Scf00124g00810, Peaxi162Scf00125g00233, Peaxi162Scf00125g01025, Peaxi162Scf00126g00141, Peaxi162Scf00126g10015, Peaxi162Scf00128g00137, Peaxi162Scf00128g00446, Peaxi162Scf00128g00455, Peaxi162Scf00128g00632, Peaxi162Scf00128g00723, Peaxi162Scf00128g00825, Peaxi162Scf00128g01142, Peaxi162Scf00128g01229, Peaxi162Scf00128g01750, Peaxi162Scf00129g00125, Peaxi162Scf00129g00129, Peaxi162Scf00129g00821, Peaxi162Scf00129g00925, Peaxi162Scf00130g00832, Peaxi162Scf00130g01019, Peaxi162Scf00130g01210, Peaxi162Scf00131g00127, Peaxi162Scf00132g00081, Peaxi162Scf00132g00415,
Peaxi162Scf00132g00523, Peaxi162Scf00132g00820, Peaxi162Scf00132g01411, Peaxi162Scf00133g00016, Peaxi162Scf00133g00143, Peaxi162Scf00133g00149, Peaxi162Scf00134g00614, Peaxi162Scf00135g00418, Peaxi162Scf00135g01431, Peaxi162Scf00135t00041, Peaxi162Scf00136g00114, Peaxi162Scf00137g00157, Peaxi162Scf00137g00312, Peaxi162Scf00138g00119, Peaxi162Scf00139g00015, Peaxi162Scf00139g00717, Peaxi162Scf00140g01345, Peaxi162Scf00141g00009, Peaxi162Scf00141g00076, Peaxi162Scf00141g00331, Peaxi162Scf00141g00334, Peaxi162Scf00145g00916, Peaxi162Scf00145g01216, Peaxi162Scf00146g00123, Peaxi162Scf00146g00411,
Peaxi162Scf00146g00813, Peaxi162Scf00146g01323, Peaxi162Scf00147g01916, Peaxi162Scf00151g00820, Peaxi162Scf00152g00088, Peaxi162Scf00152g00426, Peaxi162Scf00152g00736, Peaxi162Scf00152g01021, Peaxi162Scf00152g01341, Peaxi162Scf00152g01633, Peaxi162Scf00152g01634, Peaxi162Scf00153g00217, Peaxi162Scf00153g01033, Peaxi162Scf00154g00034, Peaxi162Scf00154g00046, Peaxi162Scf00154g00131, Peaxi162Scf00154g00319, Peaxi162Scf00154g00321, Peaxi162Scf00154g00326, Peaxi162Scf00155g00103, Peaxi162Scf00157g01533, Peaxi162Scf00157g01645, Peaxi162Scf00160g00030, Peaxi162Scf00160g01124, Peaxi162Scf00160g01329,
Peaxi162Scf00160g01333, Peaxi162Scf00160g01416, Peaxi162Scf00160g01424, Peaxi162Scf00160g01768, Peaxi162Scf00160t00131, Peaxi162Scf00162g00042, Peaxi162Scf00163g00081, Peaxi162Scf00164g00008, Peaxi162Scf00164g00018, Peaxi162Scf00164g00523, Peaxi162Scf00164g00613, Peaxi162Scf00164g00614, Peaxi162Scf00164t00162, Peaxi162Scf00165g00039, Peaxi162Scf00165g00912, Peaxi162Scf00166g00341, Peaxi162Scf00166g00910, Peaxi162Scf00166g01046, Peaxi162Scf00168g00518, Peaxi162Scf00169g00066, Peaxi162Scf00169g00073, Peaxi162Scf00169g00317, Peaxi162Scf00169g00510, Peaxi162Scf00169g00825, Peaxi162Scf00169g01812,
Peaxi162Scf00170g00816, Peaxi162Scf00170g01227, Peaxi162Scf00170t00013, Peaxi162Scf00171g00006, Peaxi162Scf00171g00347, Peaxi162Scf00171g01035, Peaxi162Scf00174g00217, Peaxi162Scf00174g01410, Peaxi162Scf00175g00336, Peaxi162Scf00175g00427, Peaxi162Scf00175g00918, Peaxi162Scf00177g00112, Peaxi162Scf00178g01610, Peaxi162Scf00179g00010, Peaxi162Scf00179g00125, Peaxi162Scf00179g00126, Peaxi162Scf00179g01014, Peaxi162Scf00179g10126, Peaxi162Scf00180g00117, Peaxi162Scf00180g00127, Peaxi162Scf00182g01115, Peaxi162Scf00182g01127, Peaxi162Scf00183g00419, Peaxi162Scf00184g00079, Peaxi162Scf00185g00108,
Peaxi162Scf00185g01120, Peaxi162Scf00186g00007, Peaxi162Scf00186g00118, Peaxi162Scf00186g00122, Peaxi162Scf00188g00064, Peaxi162Scf00188g00081, Peaxi162Scf00188g00933, Peaxi162Scf00188g01311, Peaxi162Scf00189g00041, Peaxi162Scf00189g01217, Peaxi162Scf00190g00717, Peaxi162Scf00190g01213, Peaxi162Scf00191g00026, Peaxi162Scf00191g01313, Peaxi162Scf00192g01213, Peaxi162Scf00194g00218, Peaxi162Scf00194g00519, Peaxi162Scf00194g00635, Peaxi162Scf00195g00009, Peaxi162Scf00195g00122, Peaxi162Scf00196g00223, Peaxi162Scf00198g00069, Peaxi162Scf00198g00412, Peaxi162Scf00198g01027, Peaxi162Scf00198g01029,
Peaxi162Scf00199g00032, Peaxi162Scf00200g00182, Peaxi162Scf00200g00183, Peaxi162Scf00204g00097, Peaxi162Scf00204g00312, Peaxi162Scf00204g00622, Peaxi162Scf00205g00924, Peaxi162Scf00205g01124, Peaxi162Scf00206g00078, Peaxi162Scf00207g00142, Peaxi162Scf00207g00313, Peaxi162Scf00207g00328, Peaxi162Scf00207g00514, Peaxi162Scf00207g00951, Peaxi162Scf00207g01129, Peaxi162Scf00208g00179, Peaxi162Scf00209g00936, Peaxi162Scf00211g00314, Peaxi162Scf00211g01733, Peaxi162Scf00211t00001, Peaxi162Scf00212g01218, Peaxi162Scf00213g00071, Peaxi162Scf00213g00914, Peaxi162Scf00213g01728, Peaxi162Scf00214g01114,
Peaxi162Scf00214g01313, Peaxi162Scf00214t00021, Peaxi162Scf00215g00412, Peaxi162Scf00216g00008, Peaxi162Scf00216g00012, Peaxi162Scf00216g00037, Peaxi162Scf00216g00094, Peaxi162Scf00217g00811, Peaxi162Scf00217t00071, Peaxi162Scf00218g00089, Peaxi162Scf00219g00005, Peaxi162Scf00220g00221, Peaxi162Scf00221g00015, Peaxi162Scf00222g00236, Peaxi162Scf00224g00117, Peaxi162Scf00225g00047, Peaxi162Scf00227g00018, Peaxi162Scf00228g00223, Peaxi162Scf00229g00412, Peaxi162Scf00230g00116, Peaxi162Scf00230g00137, Peaxi162Scf00231g00125, Peaxi162Scf00231g00216, Peaxi162Scf00231g00726, Peaxi162Scf00232g00023,
Peaxi162Scf00232g00810, Peaxi162Scf00234g00219, Peaxi162Scf00234g00513, Peaxi162Scf00235g00325, Peaxi162Scf00235t00041, Peaxi162Scf00236g00054, Peaxi162Scf00237g00182, Peaxi162Scf00237g01412, Peaxi162Scf00238g00037, Peaxi162Scf00238g01110, Peaxi162Scf00241g00024, Peaxi162Scf00241g00054, Peaxi162Scf00242g00093, Peaxi162Scf00244g00007, Peaxi162Scf00244g00067, Peaxi162Scf00245g00106, Peaxi162Scf00247g00049, Peaxi162Scf00249g00109, Peaxi162Scf00249g01220, Peaxi162Scf00251g00071, Peaxi162Scf00252g00820, Peaxi162Scf00253g00141, Peaxi162Scf00253g00147, Peaxi162Scf00253g00315, Peaxi162Scf00254g00147,
Peaxi162Scf00254g00512, Peaxi162Scf00254g00516, Peaxi162Scf00258g00013, Peaxi162Scf00258g00928, Peaxi162Scf00260g00418, Peaxi162Scf00262g00611, Peaxi162Scf00262g01516, Peaxi162Scf00263g00515, Peaxi162Scf00263g01019, Peaxi162Scf00263t00081, Peaxi162Scf00266g00068, Peaxi162Scf00266g00081, Peaxi162Scf00266g00511, Peaxi162Scf00267g00818, Peaxi162Scf00267g01219, Peaxi162Scf00268g00117, Peaxi162Scf00268g00614, Peaxi162Scf00268g01423, Peaxi162Scf00269g00034, Peaxi162Scf00270g01116, Peaxi162Scf00270g01119, Peaxi162Scf00271g00518, Peaxi162Scf00271g00835, Peaxi162Scf00272g00049, Peaxi162Scf00272g00819,
Peaxi162Scf00273g00008, Peaxi162Scf00274g00024, Peaxi162Scf00274g00342, Peaxi162Scf00274g00627, Peaxi162Scf00274g00855, Peaxi162Scf00274g00859, Peaxi162Scf00282g00219, Peaxi162Scf00284g01041, Peaxi162Scf00284g01047, Peaxi162Scf00285g00006, Peaxi162Scf00285g00011, Peaxi162Scf00285g00311, Peaxi162Scf00285g00512, Peaxi162Scf00285g00931, Peaxi162Scf00286g00116, Peaxi162Scf00286g00937, Peaxi162Scf00286g01046, Peaxi162Scf00286g10017, Peaxi162Scf00287g00127, Peaxi162Scf00289g00074, Peaxi162Scf00289g00112, Peaxi162Scf00289g00310, Peaxi162Scf00290g00001, Peaxi162Scf00290g00615, Peaxi162Scf00293t00051,
Peaxi162Scf00294g00005, Peaxi162Scf00294g00210, Peaxi162Scf00295g00097, Peaxi162Scf00296g00715, Peaxi162Scf00298g00031, Peaxi162Scf00299g00046, Peaxi162Scf00299g00534, Peaxi162Scf00299g00813, Peaxi162Scf00299g00850, Peaxi162Scf00299g01125, Peaxi162Scf00299g01126, Peaxi162Scf00299g10019, Peaxi162Scf00300g00849, Peaxi162Scf00302g00311, Peaxi162Scf00303g00058, Peaxi162Scf00304g00085, Peaxi162Scf00304g01019, Peaxi162Scf00305g00081, Peaxi162Scf00305g00106, Peaxi162Scf00305g00521, Peaxi162Scf00306g00059, Peaxi162Scf00307g00011, Peaxi162Scf00309g00016, Peaxi162Scf00309g00027, Peaxi162Scf00309g00810,
Peaxi162Scf00310g00073, Peaxi162Scf00311g01314, Peaxi162Scf00311g01422, Peaxi162Scf00313g00818, Peaxi162Scf00314g00096, Peaxi162Scf00314g00323, Peaxi162Scf00314g00330, Peaxi162Scf00314g00540, Peaxi162Scf00314g00729, Peaxi162Scf00314g01027, Peaxi162Scf00315g00026, Peaxi162Scf00315g00099, Peaxi162Scf00317g00022, Peaxi162Scf00317g00115, Peaxi162Scf00318g00002, Peaxi162Scf00319g00521, Peaxi162Scf00321g00008, Peaxi162Scf00321g00124, Peaxi162Scf00322g00010, Peaxi162Scf00324g00005, Peaxi162Scf00324g00032, Peaxi162Scf00324g00333, Peaxi162Scf00324g00334, Peaxi162Scf00324g10017, Peaxi162Scf00326g00710,
Peaxi162Scf00327g00054, Peaxi162Scf00332g00444, Peaxi162Scf00332g00625, Peaxi162Scf00332g00739, Peaxi162Scf00332g00771, Peaxi162Scf00333t00052, Peaxi162Scf00334g00098, Peaxi162Scf00335g00009, Peaxi162Scf00335g01514, Peaxi162Scf00336g00132, Peaxi162Scf00336g00172, Peaxi162Scf00337g00039, Peaxi162Scf00337g00313, Peaxi162Scf00337g00816, Peaxi162Scf00338g00422, Peaxi162Scf00339g00079, Peaxi162Scf00342g00025, Peaxi162Scf00342g00111, Peaxi162Scf00343g00088, Peaxi162Scf00344g01511, Peaxi162Scf00345g00041, Peaxi162Scf00346g00417, Peaxi162Scf00347g00014, Peaxi162Scf00347g00058, Peaxi162Scf00347g00821,
Peaxi162Scf00347g01022, Peaxi162Scf00348g00214, Peaxi162Scf00348t00091, Peaxi162Scf00349t00061, Peaxi162Scf00350g00103, Peaxi162Scf00351g00122, Peaxi162Scf00351g00322, Peaxi162Scf00354g00008, Peaxi162Scf00357g00076, Peaxi162Scf00357g00524, Peaxi162Scf00357g00724, Peaxi162Scf00359g00118, Peaxi162Scf00360g00056, Peaxi162Scf00360g00812, Peaxi162Scf00362g00529, Peaxi162Scf00362g00532, Peaxi162Scf00362g00546, Peaxi162Scf00362g00634, Peaxi162Scf00362g00635, Peaxi162Scf00362g00717, Peaxi162Scf00362g00848, Peaxi162Scf00364g00024, Peaxi162Scf00365g00095, Peaxi162Scf00365g00930, Peaxi162Scf00366g00003,
Peaxi162Scf00366g00528, Peaxi162Scf00366g00712, Peaxi162Scf00367g00043, Peaxi162Scf00370g00066, Peaxi162Scf00370g00071, Peaxi162Scf00371g01024, Peaxi162Scf00372g00061, Peaxi162Scf00372g01213, Peaxi162Scf00372g01312, Peaxi162Scf00373g00139, Peaxi162Scf00374g00043, Peaxi162Scf00374g00114, Peaxi162Scf00374g00514, Peaxi162Scf00375g00210, Peaxi162Scf00376g00836, Peaxi162Scf00378g00827, Peaxi162Scf00381g00079, Peaxi162Scf00381g00610, Peaxi162Scf00386g00110, Peaxi162Scf00386g00926, Peaxi162Scf00390g00126, Peaxi162Scf00390g00324, Peaxi162Scf00392g00028, Peaxi162Scf00392g00315, Peaxi162Scf00392g00731,
Peaxi162Scf00393g00043, Peaxi162Scf00394g00093, Peaxi162Scf00401g00023, Peaxi162Scf00401g00087, Peaxi162Scf00401g00211, Peaxi162Scf00401g00320, Peaxi162Scf00404g00007, Peaxi162Scf00404g00032, Peaxi162Scf00404g00066, Peaxi162Scf00404g00102, Peaxi162Scf00404g00115, Peaxi162Scf00405g00034, Peaxi162Scf00406g00019, Peaxi162Scf00406g00051, Peaxi162Scf00406t00092, Peaxi162Scf00407g00210, Peaxi162Scf00413g00088, Peaxi162Scf00415g00517, Peaxi162Scf00415g00911, Peaxi162Scf00416g00517, Peaxi162Scf00418g00928, Peaxi162Scf00418g01019, Peaxi162Scf00419g00024, Peaxi162Scf00419g00035, Peaxi162Scf00420g00064,
Peaxi162Scf00420g00132, Peaxi162Scf00420g00234, Peaxi162Scf00420g00452, Peaxi162Scf00420g00545, Peaxi162Scf00420g00742, Peaxi162Scf00420g00831, Peaxi162Scf00421g00007, Peaxi162Scf00421g00021, Peaxi162Scf00421g00121, Peaxi162Scf00421g00330, Peaxi162Scf00423g00131, Peaxi162Scf00423g00132, Peaxi162Scf00427g00516, Peaxi162Scf00427g00616, Peaxi162Scf00428g01027, Peaxi162Scf00429g00052, Peaxi162Scf00429g00512, Peaxi162Scf00432g00081, Peaxi162Scf00435g01211, Peaxi162Scf00436g00007, Peaxi162Scf00436g00119, Peaxi162Scf00436g00831, Peaxi162Scf00438g00823, Peaxi162Scf00439g00529, Peaxi162Scf00440g00046,
Peaxi162Scf00440g00059, Peaxi162Scf00441g00216, Peaxi162Scf00442g00413, Peaxi162Scf00442g00524, Peaxi162Scf00442g00821, Peaxi162Scf00445g01021, Peaxi162Scf00446g00611, Peaxi162Scf00447g00213, Peaxi162Scf00447t00081, Peaxi162Scf00449t00083, Peaxi162Scf00450g00316, Peaxi162Scf00451g00005, Peaxi162Scf00451g00325, Peaxi162Scf00451g00619, Peaxi162Scf00452g00621, Peaxi162Scf00457g00215, Peaxi162Scf00460g00052, Peaxi162Scf00460g00511, Peaxi162Scf00461g00008, Peaxi162Scf00461g00012, Peaxi162Scf00461g00107, Peaxi162Scf00463g00324, Peaxi162Scf00471g00053, Peaxi162Scf00474g00212, Peaxi162Scf00474g00216,
Peaxi162Scf00474g00523, Peaxi162Scf00476g00039, Peaxi162Scf00477g00110, Peaxi162Scf00479g00065, Peaxi162Scf00479g00119, Peaxi162Scf00479g00121, Peaxi162Scf00481g00001, Peaxi162Scf00481g00063, Peaxi162Scf00483g00067, Peaxi162Scf00487g00042, Peaxi162Scf00488g00414, Peaxi162Scf00489g00023, Peaxi162Scf00493g00116, Peaxi162Scf00493g00219, Peaxi162Scf00496g00815, Peaxi162Scf00497g00076, Peaxi162Scf00497g01113, Peaxi162Scf00498g00079, Peaxi162Scf00498g00731, Peaxi162Scf00515g00013, Peaxi162Scf00516g00122, Peaxi162Scf00518g00011, Peaxi162Scf00522g00115, Peaxi162Scf00525g00007, Peaxi162Scf00525g00079,
Peaxi162Scf00529g00005, Peaxi162Scf00529g00814, Peaxi162Scf00531g00036, Peaxi162Scf00533g00510, Peaxi162Scf00534g00015, Peaxi162Scf00534g00610, Peaxi162Scf00536g00035, Peaxi162Scf00536g00044, Peaxi162Scf00537g00314, Peaxi162Scf00538g00230, Peaxi162Scf00538g00314, Peaxi162Scf00540g00015, Peaxi162Scf00540g10015, Peaxi162Scf00541g00526, Peaxi162Scf00541g00538, Peaxi162Scf00541g00631, Peaxi162Scf00542g00012, Peaxi162Scf00542g00622, Peaxi162Scf00543g00035, Peaxi162Scf00543g00110, Peaxi162Scf00544g00313, Peaxi162Scf00546g00328, Peaxi162Scf00546g00534, Peaxi162Scf00547g00710, Peaxi162Scf00549g00436,
Peaxi162Scf00550g00429, Peaxi162Scf00550g00549, Peaxi162Scf00553g00216, Peaxi162Scf00553g00540, Peaxi162Scf00554g00420, Peaxi162Scf00557g00051, Peaxi162Scf00558g00219, Peaxi162Scf00560g00072, Peaxi162Scf00562g00008, Peaxi162Scf00563g00007, Peaxi162Scf00563g00533, Peaxi162Scf00565g00827, Peaxi162Scf00566g00021, Peaxi162Scf00566g00051, Peaxi162Scf00566g00220, Peaxi162Scf00568g00522, Peaxi162Scf00569g00002, Peaxi162Scf00569g00536, Peaxi162Scf00570g00714, Peaxi162Scf00573g00063, Peaxi162Scf00574g00092, Peaxi162Scf00574g00925, Peaxi162Scf00575g00212, Peaxi162Scf00577g00411, Peaxi162Scf00579g00211,
Peaxi162Scf00580g00110, Peaxi162Scf00582g00015, Peaxi162Scf00583g00221, Peaxi162Scf00584g00022, Peaxi162Scf00586g00514, Peaxi162Scf00589g00321, Peaxi162Scf00593g00323, Peaxi162Scf00595g00111, Peaxi162Scf00595g00216, Peaxi162Scf00597g00824, Peaxi162Scf00599g00047, Peaxi162Scf00604g00010, Peaxi162Scf00608g00323, Peaxi162Scf00608g00919, Peaxi162Scf00610g00014, Peaxi162Scf00612g00122, Peaxi162Scf00612g00210, Peaxi162Scf00613g00816, Peaxi162Scf00615g00064, Peaxi162Scf00615g00514, Peaxi162Scf00616g00315, Peaxi162Scf00618g00017, Peaxi162Scf00618g00123, Peaxi162Scf00618g00751, Peaxi162Scf00620g00921,
Peaxi162Scf00621g00014, Peaxi162Scf00621g00043, Peaxi162Scf00622g00016, Peaxi162Scf00622g00018, Peaxi162Scf00624g00918, Peaxi162Scf00627g00035, Peaxi162Scf00628g00413, Peaxi162Scf00629g00026, Peaxi162Scf00635g00716, Peaxi162Scf00638g00002, Peaxi162Scf00642g00006, Peaxi162Scf00643g00012, Peaxi162Scf00643g00035, Peaxi162Scf00643g00112, Peaxi162Scf00643g00432, Peaxi162Scf00643t00031, Peaxi162Scf00646g00019, Peaxi162Scf00648g10013, Peaxi162Scf00650g00014, Peaxi162Scf00650g00312, Peaxi162Scf00658g00314, Peaxi162Scf00658g00636, Peaxi162Scf00662g00415, Peaxi162Scf00663g00319, Peaxi162Scf00667g00064,
Peaxi162Scf00668g00119, Peaxi162Scf00668g00445, Peaxi162Scf00670g00332, Peaxi162Scf00672g00010, Peaxi162Scf00672g00011, Peaxi162Scf00673g00042, Peaxi162Scf00673g00223, Peaxi162Scf00674g00213, Peaxi162Scf00676g00220, Peaxi162Scf00677g00336, Peaxi162Scf00678g00014, Peaxi162Scf00678g00313, Peaxi162Scf00680t00042, Peaxi162Scf00680t00051, Peaxi162Scf00681g00412, Peaxi162Scf00681g00435, Peaxi162Scf00681g00436, Peaxi162Scf00684g00012, Peaxi162Scf00684g00045, Peaxi162Scf00684g00571, Peaxi162Scf00684g00573, Peaxi162Scf00688g00124, Peaxi162Scf00688g00431, Peaxi162Scf00688g00440, Peaxi162Scf00691g00003,
Peaxi162Scf00691g00219, Peaxi162Scf00691g00222, Peaxi162Scf00692g00052, Peaxi162Scf00692g00525, Peaxi162Scf00694g00430, Peaxi162Scf00695g00516, Peaxi162Scf00699g00415, Peaxi162Scf00700g00139, Peaxi162Scf00700g00630, Peaxi162Scf00701g00055, Peaxi162Scf00710g00051, Peaxi162Scf00710g00052, Peaxi162Scf00710g00416, Peaxi162Scf00710g00522, Peaxi162Scf00713g00214, Peaxi162Scf00716g00016, Peaxi162Scf00716g00018, Peaxi162Scf00721g00044, Peaxi162Scf00722g00001, Peaxi162Scf00722g00412, Peaxi162Scf00724t00031, Peaxi162Scf00725g00414, Peaxi162Scf00732g00008, Peaxi162Scf00732g00233, Peaxi162Scf00732g10014,
Peaxi162Scf00734g00029, Peaxi162Scf00739g00126, Peaxi162Scf00739g00431, Peaxi162Scf00740g00124, Peaxi162Scf00740g00432, Peaxi162Scf00744g00024, Peaxi162Scf00744g00220, Peaxi162Scf00744g00336, Peaxi162Scf00745g00717, Peaxi162Scf00745g00846, Peaxi162Scf00747g00123, Peaxi162Scf00757g00008, Peaxi162Scf00757g00315, Peaxi162Scf00763g00122, Peaxi162Scf00763g00230, Peaxi162Scf00764g00013, Peaxi162Scf00769g00116, Peaxi162Scf00770t00051, Peaxi162Scf00772g00016, Peaxi162Scf00774g00121, Peaxi162Scf00780t00091, Peaxi162Scf00783g00018, Peaxi162Scf00783g00342, Peaxi162Scf00786g00442, Peaxi162Scf00788g10013,
Peaxi162Scf00788t00031, Peaxi162Scf00789g00012, Peaxi162Scf00791g00011, Peaxi162Scf00791g00023, Peaxi162Scf00796g00115, Peaxi162Scf00797g00115, Peaxi162Scf00799g00025, Peaxi162Scf00799g00311, Peaxi162Scf00802g00028, Peaxi162Scf00802g00234, Peaxi162Scf00811g00111, Peaxi162Scf00811g00335, Peaxi162Scf00811g00452, Peaxi162Scf00814g00228, Peaxi162Scf00818g00014, Peaxi162Scf00818g00526, Peaxi162Scf00819g00419, Peaxi162Scf00820g00019, Peaxi162Scf00827g00313, Peaxi162Scf00832g00326, Peaxi162Scf00836g00112, Peaxi162Scf00839g00013, Peaxi162Scf00840t00042, Peaxi162Scf00844g00039, Peaxi162Scf00845g00034,
Peaxi162Scf00848g00318, Peaxi162Scf00851g00054, Peaxi162Scf00852g00024, Peaxi162Scf00855g00210, Peaxi162Scf00855g00233, Peaxi162Scf00870g00003, Peaxi162Scf00871t00011, Peaxi162Scf00877g00125, Peaxi162Scf00878g00328, Peaxi162Scf00879g00019, Peaxi162Scf00883g01013, Peaxi162Scf00891g00219, Peaxi162Scf00892g00009, Peaxi162Scf00892g00123, Peaxi162Scf00893t00001, Peaxi162Scf00894g00002, Peaxi162Scf00904g00003, Peaxi162Scf00904g00122, Peaxi162Scf00904g00476, Peaxi162Scf00909g00014, Peaxi162Scf00912g00019, Peaxi162Scf00913g00019, Peaxi162Scf00914g00016, Peaxi162Scf00914g00315, Peaxi162Scf00916g00111,
Peaxi162Scf00917g00023, Peaxi162Scf00920g00026, Peaxi162Scf00921g00239, Peaxi162Scf00922g00016, Peaxi162Scf00928g00127, Peaxi162Scf00928g00141, Peaxi162Scf00928g00213, Peaxi162Scf00931g00036, Peaxi162Scf00934g00140, Peaxi162Scf00936g00034, Peaxi162Scf00937g00312, Peaxi162Scf00938g00313, Peaxi162Scf00939g00006, Peaxi162Scf00942g00021, Peaxi162Scf00951g00313, Peaxi162Scf00951g00330, Peaxi162Scf00956g00017, Peaxi162Scf00957g00229, Peaxi162Scf00957g00321, Peaxi162Scf00957g00326, Peaxi162Scf00957t00031, Peaxi162Scf00959g00317, Peaxi162Scf00964g00140, Peaxi162Scf00966g00004, Peaxi162Scf00972g00018,
Peaxi162Scf00980g00008, Peaxi162Scf00981g00314, Peaxi162Scf00983g00015, Peaxi162Scf00984g00022, Peaxi162Scf00986g00115, Peaxi162Scf00988g00324, Peaxi162Scf00993g00007, Peaxi162Scf00998g00028, Peaxi162Scf00998g00033, Peaxi162Scf01010g00117, Peaxi162Scf01011g00213, Peaxi162Scf01012g00123, Peaxi162Scf01013g00025, Peaxi162Scf01018g00005, Peaxi162Scf01018t00011, Peaxi162Scf01024g00325, Peaxi162Scf01026g00001, Peaxi162Scf01035g00220, Peaxi162Scf01042g00022, Peaxi162Scf01049g00011, Peaxi162Scf01053g00033, Peaxi162Scf01054g00032, Peaxi162Scf01058g00154, Peaxi162Scf01060g00143, Peaxi162Scf01061g00130,
Peaxi162Scf01066g00001, Peaxi162Scf01070g00016, Peaxi162Scf01073g00030, Peaxi162Scf01082g00113, Peaxi162Scf01084g00119, Peaxi162Scf01086g00113, Peaxi162Scf01087g00125, Peaxi162Scf01096g00025, Peaxi162Scf01097g00313, Peaxi162Scf01099g00011, Peaxi162Scf01099g00015, Peaxi162Scf01107g00003, Peaxi162Scf01108g00022, Peaxi162Scf01111g00112, Peaxi162Scf01116g00015, Peaxi162Scf01122g00018, Peaxi162Scf01132g00127, Peaxi162Scf01132g00342, Peaxi162Scf01142g00019, Peaxi162Scf01160g00152, Peaxi162Scf01164g00127, Peaxi162Scf01168g00013, Peaxi162Scf01174g00119, Peaxi162Scf01192g00316, Peaxi162Scf01196g00022,
Peaxi162Scf01198g00035, Peaxi162Scf01216g00047, Peaxi162Scf01216g00052, Peaxi162Scf01218g00211, Peaxi162Scf01233g00113, Peaxi162Scf01238g00003, Peaxi162Scf01238g00010, Peaxi162Scf01238g00116, Peaxi162Scf01238g00221, Peaxi162Scf01238g00224, Peaxi162Scf01242g00012, Peaxi162Scf01242g00033, Peaxi162Scf01246g00007, Peaxi162Scf01248g00318, Peaxi162Scf01251g00013, Peaxi162Scf01253g00002, Peaxi162Scf01254g00029, Peaxi162Scf01256g00224, Peaxi162Scf01280g00016, Peaxi162Scf01286g00001, Peaxi162Scf01294g00015, Peaxi162Scf01294g00240, Peaxi162Scf01305g00027, Peaxi162Scf01311g00015, Peaxi162Scf01311g00019,
Peaxi162Scf01311g00120, Peaxi162Scf01311g00122, Peaxi162Scf01312g00068, Peaxi162Scf01313g00004, Peaxi162Scf01316g00017, Peaxi162Scf01327g00121, Peaxi162Scf01327t00011, Peaxi162Scf01329g00020, Peaxi162Scf01336g00022, Peaxi162Scf01343g00111, Peaxi162Scf01363g00020, Peaxi162Scf01364g00001, Peaxi162Scf01364g00011, Peaxi162Scf01364g00015, Peaxi162Scf01365g00026, Peaxi162Scf01370g00022, Peaxi162Scf01385g00030, Peaxi162Scf01388g00003, Peaxi162Scf01388g00018, Peaxi162Scf01398g00012, Peaxi162Scf01409g00017, Peaxi162Scf01481g00018, Peaxi162Scf01501g00015, Peaxi162Scf01517g00143, Peaxi162Scf01530g00011,
Peaxi162Scf01544g00002, Peaxi162Scf01566g00024, Peaxi162Scf01604g00015, Peaxi162Scf01607g00114, Peaxi162Scf01623g00013, Peaxi162Scf01662g00116, Peaxi162Scf01694g00020, Peaxi162Scf01725g00008, Peaxi162Scf01730g00015, Peaxi162Scf01730g00016, Peaxi162Scf01732g00002, Peaxi162Scf01732g00023, Peaxi162Scf01838g00001, Peaxi162Scf01890g00025, Peaxi162Scf01896g00001, Peaxi162Scf02085g00005, Peaxi162Scf02133g00022, Peaxi162Scf02201g00002, Peaxi162Scf03110g00001, Peaxi162Scf03271g00006, Peaxi162Scf03301t00001, Peaxi162Scf03377g00003, Peaxi162Scf19364g00001, Peaxi162Scf25743g00022, Peaxi162Scf25743g00029,
Peaxi162Scf77303g00001
